Glycosylphosphatidylinositol-anchor biosynthesis in Talaromyces islandicus

Class: Glycolipid biosynthesis. Proteins placed by automatic annotation (unreviewed entries).

Other members. Genes: PISL3812_00161 (A0A0U1LIJ0), PISL3812_00822 (A0A0U1LMW3), PISL3812_01952 (A0A0U1LQZ0), PISL3812_03245 (A0A0U1LSZ0), PISL3812_03049 (A0A0U1LTE6), PISL3812_03264 (A0A0U1LUE3), PISL3812_05639 (A0A0U1LZ57), PISL3812_05777 (A0A0U1LZK5), PISL3812_06353 (A0A0U1M194), PISL3812_06318 (A0A0U1M1K8), PISL3812_07199 (A0A0U1M3L8), PISL3812_07101 (A0A0U1M4V9), PISL3812_07701 (A0A0U1M536), PISL3812_08171 (A0A0U1M6A2), PISL3812_08953 (A0A0U1M8K7), PISL3812_08519 (A0A0U1M937), PISL3812_09593 (A0A0U1MB43)
